MapMan bin: Solute transport > carrier-mediated transport > DMT superfamily > organic cation transporter (PUP)
Species: Lotus japonicus
Database: MapMan bin assignment (PLAZA 5.0)
Identifier: 24.2.1.6
Parent bin: Solute transport > carrier-mediated transport > DMT superfamily

Genes assigned to this bin (13):
- Lj1g0014371
- Lj1g0015115
- Lj1g0018016
- Lj1g0020221
- Lj1g0022604
- Lj1g0023157
- Lj4g0011794
- Lj4g0025438
- Lj6g0003337
- Lj6g0007450
- Lj6g0014459
- Lj6g0018035
- Lj6g0018483
